Cell cycle organisation > mitosis and meiosis > sister chromatid separation > spindle assembly checkpoint machinery > checkpoint protein (TANMEI)
Spirodela polyrhiza, MapMan bin assignment (PLAZA 5.0)

Identifier: 13.3.4.5.7
Parent bin: Cell cycle organisation > mitosis and meiosis > sister chromatid separation > spindle assembly checkpoint machinery

Genes assigned to this bin (1):
- Spipo1G0060100
